Nucleotide salvage pathway in Corynebacterium striatum ATCC 6940
Subsystem of AGORA2 Corynebacterium striatum ATCC 6940, a genome-scale metabolic model of Corynebacterium striatum ATCC 6940, version 2.01. It holds 4 reactions and 5 genes.

1. Adenine Phosphoribosyltransferase (ADPT), EC 2.4.2.7, 2.4.2.8
   Adenine + 5-Phospho-alpha-D-ribose 1-diphosphate → AMP + Diphosphate  (cytosol)
   Genes: g.1991.peg.2251

2. Guanine Phosphoribosyltransferase (GUAPRT), EC 2.4.2.22, 2.4.2.7, 2.4.2.8
   Guanine + 5-Phospho-alpha-D-ribose 1-diphosphate → GMP + Diphosphate  (cytosol)
   Genes: g.1991.peg.379 or g.1991.peg.304

3. Hypoxanthine Phosphoribosyltransferase (Hypoxanthine) (HXPRT), EC 2.4.2.8
   Hypoxanthine + 5-Phospho-alpha-D-ribose 1-diphosphate → IMP + Diphosphate  (cytosol)
   Genes: g.1991.peg.379

4. uracil phosphoribosyltransferase (UPPRT), EC 2.4.2.9
   5-Phospho-alpha-D-ribose 1-diphosphate + uracil → Diphosphate + UMP  (cytosol)
   Genes: (g.1991.peg.1832 or g.1991.peg.516) and g.1991.peg.1832

Genes: g.1991.peg.2251, g.1991.peg.379, g.1991.peg.304, g.1991.peg.1832, g.1991.peg.516